A KEGG organism pathway
Organism: Acidobacterium capsulatum (Prokaryotes > Bacteria > Acidobacteriota > Acidobacterium)
Genes are placed on KEGG's reference pathway by orthology. The organism may not use every step.

Genes
  dnaE3 (ACP_3484): DNA polymerase III, alpha subunit [K02337; EC 2.7.7.7]
  dnaX (ACP_0491): DNA polymerase III, subunits gamma and tau [K02343; EC 2.7.7.7]
  ACP_2987: DNA polymerase III, delta prime subunit [K02341; EC 2.7.7.7]
  holA (ACP_1997): DNA polymerase III, delta subunit [K02340; EC 2.7.7.7]
  dnaN (ACP_2196): DNA polymerase III, beta subunit [K02338; EC 2.7.7.7]
  dnaB (ACP_1389): replicative DNA helicase [K02314; EC 5.6.2.3]
  dnaG (ACP_1818): DNA primase [K02316; EC 2.7.7.101]
  ssb (ACP_0958): single-strand binding protein [K03111]
  ACP_1190: single-strand binding protein subfamily, putative [K03111]
  ACP_3252: single-strand binding domain protein [K03111]
  ACP_2389: Ribonuclease HI [K03469; EC 3.1.26.4]
  rnhB (ACP_2802): ribonuclease HII [K03470; EC 3.1.26.4]
  ligA (ACP_1809): DNA ligase, NAD-dependent [K01972; EC 6.5.1.2]

Name of this pathway: DNA replication - Acidobacterium capsulatum
KEGG pathway aca03030
Class: Genetic Information Processing > Replication and repair
